allMatrix (Yeast-Species-GEMs, otherchanges): Glycerolipid metabolism (part 3 of 3)
Organism: Saccharomyces cerevisiae S288C
331 reactions and 22 genes.

reaction | equation | compartment | EC | gene rule | PMID
glycerol-3-phosphate acyltransferase (18:1), lipid particle | glycerol 3-phosphate + oleoyl-CoA -> CoA + 1-acyl-sn-glycerol 3-phosphate (18:1) | lipid particle | 2.3.1.15, 2.3.1.42 | SCT1 [YBL011W] | -
1-acyl-sn-glycerol-3-phosphate acyltransferase (1-18:1, 2-18:1), lipid particle | oleoyl-CoA + 1-acyl-sn-glycerol 3-phosphate (18:1) -> CoA + phosphatidate (1-18:1, 2-18:1) | lipid particle | 2.3.1.51, 3.1.1.3 | SLC1 [YDL052C] or TGL4 [YKR089C] | -
dihydroxyacetone phosphate acyltransferase (16:0), lipid particle | dihydroxyacetone phosphate + palmitoyl-CoA -> CoA + acylglycerone phosphate (16:0) | lipid particle | 2.3.1.15, 2.3.1.42 | SCT1 [YBL011W] | -
dihydroxyacetone phosphate acyltransferase (16:1), lipid particle | dihydroxyacetone phosphate + palmitoleoyl-CoA(4-) -> CoA + acylglycerone phosphate (16:1) | lipid particle | 2.3.1.15, 2.3.1.42 | SCT1 [YBL011W] | -
dihydroxyacetone phosphate acyltransferase (18:0), lipid particle | dihydroxyacetone phosphate + stearoyl-CoA -> CoA + acylglycerone phosphate (18:0) | lipid particle | 2.3.1.15, 2.3.1.42 | SCT1 [YBL011W] | -
dihydroxyacetone phosphate acyltransferase (18:1), lipid particle | dihydroxyacetone phosphate + oleoyl-CoA -> CoA + acylglycerone phosphate (18:1) | lipid particle | 2.3.1.15, 2.3.1.42 | SCT1 [YBL011W] | -
DGPP phosphatase (1-16:0, 2-16:1), vacuolar membrane | H2O + 1,2-diacylglycerol 3-diphosphate (1-16:0, 2-16:1) -> phosphatidate (1-16:0, 2-16:1) + phosphate + H+ | vacuolar membrane | 3.1.3.4, 3.1.3.81 | DPP1 [YDR284C] | -
PA phosphatase (1-16:0, 2-16:1), vacuolar membrane | phosphatidate (1-16:0, 2-16:1) + H2O -> phosphate + diglyceride (1-16:0, 2-16:1) | vacuolar membrane | 3.1.3.4, 3.1.3.81 | DPP1 [YDR284C] | -
DGPP phosphatase (1-16:1, 2-16:1), vacuolar membrane | H2O + 1,2-diacylglycerol 3-diphosphate (1-16:1, 2-16:1) -> phosphate + phosphatidate (1-16:1, 2-16:1) + H+ | vacuolar membrane | 3.1.3.4, 3.1.3.81 | DPP1 [YDR284C] | -
PA phosphatase (1-16:1, 2-16:1), vacuolar membrane | H2O + phosphatidate (1-16:1, 2-16:1) -> phosphate + diglyceride (1-16:1, 2-16:1) | vacuolar membrane | 3.1.3.4, 3.1.3.81 | DPP1 [YDR284C] | -
DGPP phosphatase (1-18:0, 2-16:1), vacuolar membrane | H2O + 1,2-diacylglycerol 3-diphosphate (1-18:0, 2-16:1) -> phosphate + phosphatidate (1-18:0, 2-16:1) + H+ | vacuolar membrane | 3.1.3.4, 3.1.3.81 | DPP1 [YDR284C] | -
PA phosphatase (1-18:0, 2-16:1), vacuolar membrane | H2O + phosphatidate (1-18:0, 2-16:1) -> phosphate + diglyceride (1-18:0, 2-16:1) | vacuolar membrane | 3.1.3.4, 3.1.3.81 | DPP1 [YDR284C] | -
DGPP phosphatase (1-18:1, 2-16:1), vacuolar membrane | H2O + 1,2-diacylglycerol 3-diphosphate (1-18:1, 2-16:1) -> phosphate + phosphatidate (1-18:1, 2-16:1) + H+ | vacuolar membrane | 3.1.3.4, 3.1.3.81 | DPP1 [YDR284C] | -
PA phosphatase (1-18:1, 2-16:1), vacuolar membrane | H2O + phosphatidate (1-18:1, 2-16:1) -> phosphate + diglyceride (1-18:1, 2-16:1) | vacuolar membrane | 3.1.3.4, 3.1.3.81 | DPP1 [YDR284C] | -
DGPP phosphatase (1-16:0, 2-18:1), vacuolar membrane | H2O + 1,2-diacylglycerol 3-diphosphate (1-16:0, 2-18:1) -> phosphate + phosphatidate (1-16:0, 2-18:1) + H+ | vacuolar membrane | 3.1.3.4, 3.1.3.81 | DPP1 [YDR284C] | -
PA phosphatase (1-16:0, 2-18:1), vacuolar membrane | H2O + phosphatidate (1-16:0, 2-18:1) -> phosphate + diglyceride (1-16:0, 2-18:1) | vacuolar membrane | 3.1.3.4, 3.1.3.81 | DPP1 [YDR284C] | -
DGPP phosphatase (1-16:1, 2-18:1), vacuolar membrane | H2O + 1,2-diacylglycerol 3-diphosphate (1-16:1, 2-18:1) -> phosphate + phosphatidate (1-16:1, 2-18:1) + H+ | vacuolar membrane | 3.1.3.4, 3.1.3.81 | DPP1 [YDR284C] | -
PA phosphatase (1-16:1, 2-18:1), vacuolar membrane | H2O + phosphatidate (1-16:1, 2-18:1) -> phosphate + diglyceride (1-16:1, 2-18:1) | vacuolar membrane | 3.1.3.4, 3.1.3.81 | DPP1 [YDR284C] | -
DGPP phosphatase (1-18:0, 2-18:1), vacuolar membrane | H2O + 1,2-diacylglycerol 3-diphosphate (1-18:0, 2-18:1) -> phosphate + phosphatidate (1-18:0, 2-18:1) + H+ | vacuolar membrane | 3.1.3.4, 3.1.3.81 | DPP1 [YDR284C] | -
PA phosphatase (1-18:0, 2-18:1), vacuolar membrane | H2O + phosphatidate (1-18:0, 2-18:1) -> phosphate + diglyceride (1-18:0, 2-18:1) | vacuolar membrane | 3.1.3.4, 3.1.3.81 | DPP1 [YDR284C] | -
DGPP phosphatase (1-18:1, 2-18:1), vacuolar membrane | H2O + 1,2-diacylglycerol 3-diphosphate (1-18:1, 2-18:1) -> phosphate + phosphatidate (1-18:1, 2-18:1) + H+ | vacuolar membrane | 3.1.3.4, 3.1.3.81 | DPP1 [YDR284C] | -
PA phosphatase (1-18:1, 2-18:1), vacuolar membrane | H2O + phosphatidate (1-18:1, 2-18:1) -> phosphate + diglyceride (1-18:1, 2-18:1) | vacuolar membrane | 3.1.3.4, 3.1.3.81 | DPP1 [YDR284C] | -
lysoPA phosphatase (16:0), vacuolar membrane | H2O + 1-acyl-sn-glycerol 3-phosphate (16:0) -> phosphate + 1-monoglyceride (16:0) | vacuolar membrane | 3.1.3.4, 3.1.3.81 | DPP1 [YDR284C] | -
lysoPA phosphatase (16:1), vacuolar membrane | H2O + 1-acyl-sn-glycerol 3-phosphate (16:1) -> phosphate + 1-monoglyceride (16:1) | vacuolar membrane | 3.1.3.4, 3.1.3.81 | DPP1 [YDR284C] | -
lysoPA phosphatase (18:0), vacuolar membrane | H2O + 1-acyl-sn-glycerol 3-phosphate (18:0) -> phosphate + 1-monoglyceride (18:0) | vacuolar membrane | 3.1.3.4, 3.1.3.81 | DPP1 [YDR284C] | -
lysoPA phosphatase (18:1), vacuolar membrane | H2O + 1-acyl-sn-glycerol 3-phosphate (18:1) -> phosphate + 1-monoglyceride (18:1) | vacuolar membrane | 3.1.3.4, 3.1.3.81 | DPP1 [YDR284C] | -
DAG lipase (1-16:0, 2-18:1), mitochondrion | H2O + diglyceride (1-16:0, 2-18:1) -> H+ + 1-monoglyceride (16:0) + oleate | mitochondrion | 3.1.1.3 | TGL2 [YDR058C] | -
DAG lipase (1-16:1, 2-18:1), mitochondrion | H2O + diglyceride (1-16:1, 2-18:1) -> H+ + oleate + 1-monoglyceride (16:1) | mitochondrion | 3.1.1.3 | TGL2 [YDR058C] | -
DAG lipase (1-18:0, 2-18:1), mitochondrion | H2O + diglyceride (1-18:0, 2-18:1) -> H+ + oleate + 1-monoglyceride (18:0) | mitochondrion | 3.1.1.3 | TGL2 [YDR058C] | -
DAG lipase (1-18:1, 2-18:1), mitochondrion | H2O + diglyceride (1-18:1, 2-18:1) -> H+ + oleate + 1-monoglyceride (18:1) | mitochondrion | 3.1.1.3 | TGL2 [YDR058C] | -
PC phospholipase A2 (1-16:0, 2-16:1), lipid particle | H2O + phosphatidylcholine (1-16:0, 2-16:1) -> H+ + palmitoleate + 1-acylglycerophosphocholine (16:0) | lipid particle | 3.1.1.3 | TGL4 [YKR089C] | -
PC phospholipase A2 (1-16:1, 2-16:1), lipid particle | H2O + phosphatidylcholine (1-16:1, 2-16:1) -> H+ + palmitoleate + 1-acylglycerophosphocholine (16:1) | lipid particle | 3.1.1.3 | TGL4 [YKR089C] | -
PC phospholipase A2 (1-18:0, 2-16:1), lipid particle | H2O + phosphatidylcholine (1-18:0, 2-16:1) -> H+ + palmitoleate + 1-acylglycerophosphocholine (18:0) | lipid particle | 3.1.1.3 | TGL4 [YKR089C] | -
PC phospholipase A2 (1-18:1, 2-16:1), lipid particle | H2O + phosphatidylcholine (1-18:1, 2-16:1) -> H+ + palmitoleate + 1-acylglycerophosphocholine (18:1) | lipid particle | 3.1.1.3 | TGL4 [YKR089C] | -
PC phospholipase A2 (1-16:0, 2-18:1), lipid particle | H2O + phosphatidylcholine (1-16:0, 2-18:1) -> H+ + oleate + 1-acylglycerophosphocholine (16:0) | lipid particle | 3.1.1.3 | TGL4 [YKR089C] | -
PC phospholipase A2 (1-16:1, 2-18:1), lipid particle | H2O + phosphatidylcholine (1-16:1, 2-18:1) -> H+ + oleate + 1-acylglycerophosphocholine (16:1) | lipid particle | 3.1.1.3 | TGL4 [YKR089C] | -
PC phospholipase A2 (1-18:0, 2-18:1), lipid particle | H2O + phosphatidylcholine (1-18:0, 2-18:1) -> H+ + oleate + 1-acylglycerophosphocholine (18:0) | lipid particle | 3.1.1.3 | TGL4 [YKR089C] | -
PC phospholipase A2 (1-18:1, 2-18:1), lipid particle | H2O + phosphatidylcholine (1-18:1, 2-18:1) -> H+ + oleate + 1-acylglycerophosphocholine (18:1) | lipid particle | 3.1.1.3 | TGL4 [YKR089C] | -
PE phospholipase A2 (1-16:0, 2-16:1), lipid particle | H2O + phosphatidylethanolamine (1-16:0, 2-16:1) -> H+ + palmitoleate + 1-acylglycerophosphoethanolamine (16:0) | lipid particle | 3.1.1.3 | TGL4 [YKR089C] | -
lysoPE (1-16:0) oleoyl-CoA acyltransferase, lipid particle | oleoyl-CoA + 1-acylglycerophosphoethanolamine (16:0) -> CoA + phosphatidylethanolamine (1-16:0, 2-18:1) | lipid particle | 3.1.1.3 | TGL3 [YMR313C] | -
PE phospholipase A2 (1-16:0, 2-18:1), lipid particle | H2O + phosphatidylethanolamine (1-16:0, 2-18:1) -> H+ + oleate + 1-acylglycerophosphoethanolamine (16:0) | lipid particle | 3.1.1.3 | TGL4 [YKR089C] | -
PE phospholipase A2 (1-16:1, 2-16:1), lipid particle | H2O + phosphatidylethanolamine (1-16:1, 2-16:1) -> H+ + palmitoleate + 1-acylglycerophosphoethanolamine (16:1) | lipid particle | 3.1.1.3 | TGL4 [YKR089C] | -
lysoPE (1-16:1) oleoyl-CoA acyltransferase, lipid particle | oleoyl-CoA + 1-acylglycerophosphoethanolamine (16:1) -> CoA + phosphatidylethanolamine (1-16:1, 2-18:1) | lipid particle | 3.1.1.3 | TGL3 [YMR313C] | -
PE phospholipase A2 (1-16:1, 2-18:1), lipid particle | H2O + phosphatidylethanolamine (1-16:1, 2-18:1) -> H+ + oleate + 1-acylglycerophosphoethanolamine (16:1) | lipid particle | 3.1.1.3 | TGL4 [YKR089C] | -
PE phospholipase A2 (1-18:0, 2-16:1), lipid particle | H2O + phosphatidylethanolamine (1-18:0, 2-16:1) -> H+ + palmitoleate + 1-acylglycerophosphoethanolamine (18:0) | lipid particle | 3.1.1.3 | TGL4 [YKR089C] | -
lysoPE (1-18:0) oleoyl-CoA acyltransferase, lipid particle | oleoyl-CoA + 1-acylglycerophosphoethanolamine (18:0) -> CoA + phosphatidylethanolamine (1-18:0, 2-18:1) | lipid particle | 3.1.1.3 | TGL3 [YMR313C] | -
PE phospholipase A2 (1-18:0, 2-18:1), lipid particle | H2O + phosphatidylethanolamine (1-18:0, 2-18:1) -> H+ + oleate + 1-acylglycerophosphoethanolamine (18:0) | lipid particle | 3.1.1.3 | TGL4 [YKR089C] | -
PE phospholipase A2 (1-18:1, 2-16:1), lipid particle | H2O + phosphatidylethanolamine (1-18:1, 2-16:1) -> H+ + palmitoleate + 1-acylglycerophosphoethanolamine (18:1) | lipid particle | 3.1.1.3 | TGL4 [YKR089C] | -
lysoPE (1-18:1) oleoyl-CoA acyltransferase, lipid particle | oleoyl-CoA + 1-acylglycerophosphoethanolamine (18:1) -> CoA + phosphatidylethanolamine (1-18:1, 2-18:1) | lipid particle | 3.1.1.3 | TGL3 [YMR313C] | -
PE phospholipase A2 (1-18:1, 2-18:1), lipid particle | H2O + phosphatidylethanolamine (1-18:1, 2-18:1) -> H+ + oleate + 1-acylglycerophosphoethanolamine (18:1) | lipid particle | 3.1.1.3 | TGL4 [YKR089C] | -
glycerol kinase | ATP + glycerol -> ADP + glycerol 3-phosphate + H+ | cytoplasm | 2.7.1.30 | GUT1 [YHL032C] | -
glycerol-3-phosphatase | glycerol 3-phosphate + H2O -> glycerol + phosphate | cytoplasm | 3.1.3.21 | GPP1 [YIL053W] | -
diacylglycerol acyltransferase (1-16:0, 2-16:1, 3-16:0), lipid particle | palmitoyl-CoA + diglyceride (1-16:0, 2-16:1) -> CoA + triglyceride (1-16:0, 2-16:1, 3-16:0) | lipid particle | 2.3.1.20, 2.3.1.22 | DGA1 [YOR245C] | -
TAG lipase (1-16:0, 2-16:1, 3-16:0), lipid particle | triglyceride (1-16:0, 2-16:1, 3-16:0) + H2O -> H+ + palmitate + diglyceride (1-16:0, 2-16:1) | lipid particle | 3.1.1.-, 3.1.1.3 | LDH1 [YBR204C] or TGL4 [YKR089C] or TGL3 [YMR313C] or ATG15 [YCR068W] | -
diacylglycerol acyltransferase (1-16:0, 2-16:1, 3-16:1), lipid particle | palmitoleoyl-CoA(4-) + diglyceride (1-16:0, 2-16:1) -> CoA + triglyceride (1-16:0, 2-16:1, 3-16:1) | lipid particle | 2.3.1.20, 2.3.1.22 | DGA1 [YOR245C] | -
TAG lipase (1-16:0, 2-16:1, 3-16:1), lipid particle | triglyceride (1-16:0, 2-16:1, 3-16:1) + H2O -> H+ + palmitoleate + diglyceride (1-16:0, 2-16:1) | lipid particle | 3.1.1.-, 3.1.1.3 | LDH1 [YBR204C] or TGL4 [YKR089C] or TGL3 [YMR313C] | -
diacylglycerol acyltransferase (1-16:0, 2-16:1, 3-18:0), lipid particle | stearoyl-CoA + diglyceride (1-16:0, 2-16:1) -> CoA + triglyceride (1-16:0, 2-16:1, 3-18:0) | lipid particle | 2.3.1.20, 2.3.1.22 | DGA1 [YOR245C] | -
TAG lipase (1-16:0, 2-16:1, 3-18:0), lipid particle | triglyceride (1-16:0, 2-16:1, 3-18:0) + H2O -> H+ + stearate + diglyceride (1-16:0, 2-16:1) | lipid particle | 3.1.1.-, 3.1.1.3 | LDH1 [YBR204C] or TGL4 [YKR089C] or TGL3 [YMR313C] | -
diacylglycerol acyltransferase (1-16:0, 2-16:1, 3-18:1), lipid particle | oleoyl-CoA + diglyceride (1-16:0, 2-16:1) -> CoA + triglyceride (1-16:0, 2-16:1, 3-18:1) | lipid particle | 2.3.1.20, 2.3.1.22 | DGA1 [YOR245C] | -
TAG lipase (1-16:0, 2-16:1, 3-18:1), lipid particle | triglyceride (1-16:0, 2-16:1, 3-18:1) + H2O -> H+ + oleate + diglyceride (1-16:0, 2-16:1) | lipid particle | 3.1.1.-, 3.1.1.3 | LDH1 [YBR204C] or TGL4 [YKR089C] or TGL3 [YMR313C] | -
DAG lipase (1-16:0, 2-16:1), lipid particle | diglyceride (1-16:0, 2-16:1) + H2O -> H+ + palmitoleate + 1-monoglyceride (16:0) | lipid particle | 3.1.1.3 | TGL3 [YMR313C] | -
MAG lipase (1-16:0), lipid particle | H2O + 1-monoglyceride (16:0) -> H+ + palmitate + glycerol | lipid particle | 3.1.1.23 | YJU3 [YKL094W] | -
diacylglycerol acyltransferase (1-16:0, 2-18:1, 3-16:0), lipid particle | palmitoyl-CoA + diglyceride (1-16:0, 2-18:1) -> CoA + triglyceride (1-16:0, 2-18:1, 3-16:0) | lipid particle | 2.3.1.20, 2.3.1.22 | DGA1 [YOR245C] | -
TAG lipase (1-16:0, 2-18:1, 3-16:0), lipid particle | triglyceride (1-16:0, 2-18:1, 3-16:0) + H2O -> H+ + palmitate + diglyceride (1-16:0, 2-18:1) | lipid particle | 3.1.1.-, 3.1.1.3 | LDH1 [YBR204C] or TGL4 [YKR089C] or TGL3 [YMR313C] | -
diacylglycerol acyltransferase (1-16:0, 2-18:1, 3-16:1), lipid particle | palmitoleoyl-CoA(4-) + diglyceride (1-16:0, 2-18:1) -> CoA + triglyceride (1-16:0, 2-18:1, 3-16:1) | lipid particle | 2.3.1.20, 2.3.1.22 | DGA1 [YOR245C] | -
TAG lipase (1-16:0, 2-18:1, 3-16:1), lipid particle | triglyceride (1-16:0, 2-18:1, 3-16:1) + H2O -> H+ + palmitoleate + diglyceride (1-16:0, 2-18:1) | lipid particle | 3.1.1.-, 3.1.1.3 | LDH1 [YBR204C] or TGL4 [YKR089C] or TGL3 [YMR313C] | -
diacylglycerol acyltransferase (1-16:0, 2-18:1, 3-18:0), lipid particle | stearoyl-CoA + diglyceride (1-16:0, 2-18:1) -> CoA + triglyceride (1-16:0, 2-18:1, 3-18:0) | lipid particle | 2.3.1.20, 2.3.1.22 | DGA1 [YOR245C] | -
TAG lipase (1-16:0, 2-18:1, 3-18:0), lipid particle | triglyceride (1-16:0, 2-18:1, 3-18:0) + H2O -> H+ + stearate + diglyceride (1-16:0, 2-18:1) | lipid particle | 3.1.1.-, 3.1.1.3 | LDH1 [YBR204C] or TGL4 [YKR089C] or TGL3 [YMR313C] | -
diacylglycerol acyltransferase (1-16:0, 2-18:1, 3-18:1), lipid particle | oleoyl-CoA + diglyceride (1-16:0, 2-18:1) -> CoA + triglyceride (1-16:0, 2-18:1, 3-18:1) | lipid particle | 2.3.1.20, 2.3.1.22 | DGA1 [YOR245C] | -
TAG lipase (1-16:0, 2-18:1, 3-18:1), lipid particle | triglyceride (1-16:0, 2-18:1, 3-18:1) + H2O -> H+ + oleate + diglyceride (1-16:0, 2-18:1) | lipid particle | 3.1.1.-, 3.1.1.3 | LDH1 [YBR204C] or TGL4 [YKR089C] or TGL3 [YMR313C] | -
DAG lipase (1-16:0, 2-18:1), lipid particle | diglyceride (1-16:0, 2-18:1) + H2O -> H+ + oleate + 1-monoglyceride (16:0) | lipid particle | 3.1.1.3 | TGL3 [YMR313C] | -
diacylglycerol acyltransferase (1-16:1, 2-16:1, 3-16:0), lipid particle | palmitoyl-CoA + diglyceride (1-16:1, 2-16:1) -> CoA + triglyceride (1-16:1, 2-16:1, 3-16:0) | lipid particle | 2.3.1.20, 2.3.1.22 | DGA1 [YOR245C] | -
TAG lipase (1-16:1, 2-16:1, 3-16:0), lipid particle | triglyceride (1-16:1, 2-16:1, 3-16:0) + H2O -> H+ + palmitate + diglyceride (1-16:1, 2-16:1) | lipid particle | 3.1.1.-, 3.1.1.3 | LDH1 [YBR204C] or TGL4 [YKR089C] or TGL3 [YMR313C] | -
diacylglycerol acyltransferase (1-16:1, 2-16:1, 3-16:1), lipid particle | palmitoleoyl-CoA(4-) + diglyceride (1-16:1, 2-16:1) -> CoA + triglyceride (1-16:1, 2-16:1, 3-16:1) | lipid particle | 2.3.1.20, 2.3.1.22 | DGA1 [YOR245C] | -
TAG lipase (1-16:1, 2-16:1, 3-16:1), lipid particle | triglyceride (1-16:1, 2-16:1, 3-16:1) + H2O -> H+ + palmitoleate + diglyceride (1-16:1, 2-16:1) | lipid particle | 3.1.1.-, 3.1.1.3 | LDH1 [YBR204C] or TGL4 [YKR089C] or TGL3 [YMR313C] | -
diacylglycerol acyltransferase (1-16:1, 2-16:1, 3-18:0), lipid particle | stearoyl-CoA + diglyceride (1-16:1, 2-16:1) -> CoA + triglyceride (1-16:1, 2-16:1, 3-18:0) | lipid particle | 2.3.1.20, 2.3.1.22 | DGA1 [YOR245C] | -
TAG lipase (1-16:1, 2-16:1, 3-18:0), lipid particle | triglyceride (1-16:1, 2-16:1, 3-18:0) + H2O -> H+ + stearate + diglyceride (1-16:1, 2-16:1) | lipid particle | 3.1.1.-, 3.1.1.3 | LDH1 [YBR204C] or TGL4 [YKR089C] or TGL3 [YMR313C] | -
diacylglycerol acyltransferase (1-16:1, 2-16:1, 3-18:1), lipid particle | oleoyl-CoA + diglyceride (1-16:1, 2-16:1) -> CoA + triglyceride (1-16:1, 2-16:1, 3-18:1) | lipid particle | 2.3.1.20, 2.3.1.22 | DGA1 [YOR245C] | -
TAG lipase (1-16:1, 2-16:1, 3-18:1), lipid particle | triglyceride (1-16:1, 2-16:1, 3-18:1) + H2O -> H+ + oleate + diglyceride (1-16:1, 2-16:1) | lipid particle | 3.1.1.-, 3.1.1.3 | LDH1 [YBR204C] or TGL4 [YKR089C] or TGL3 [YMR313C] | -
DAG lipase (1-16:1, 2-16:1), lipid particle | diglyceride (1-16:1, 2-16:1) + H2O -> H+ + palmitoleate + 1-monoglyceride (16:1) | lipid particle | 3.1.1.3 | ATG15 [YCR068W] or TGL3 [YMR313C] | -
MAG lipase (1-16:1), lipid particle | H2O + 1-monoglyceride (16:1) -> H+ + palmitoleate + glycerol | lipid particle | 3.1.1.23 | YJU3 [YKL094W] | -
diacylglycerol acyltransferase (1-16:1, 2-18:1, 3-16:0), lipid particle | palmitoyl-CoA + diglyceride (1-16:1, 2-18:1) -> CoA + triglyceride (1-16:1, 2-18:1, 3-16:0) | lipid particle | 2.3.1.20, 2.3.1.22 | DGA1 [YOR245C] | -
TAG lipase (1-16:1, 2-18:1, 3-16:0), lipid particle | triglyceride (1-16:1, 2-18:1, 3-16:0) + H2O -> H+ + palmitate + diglyceride (1-16:1, 2-18:1) | lipid particle | 3.1.1.-, 3.1.1.3 | LDH1 [YBR204C] or TGL4 [YKR089C] or TGL3 [YMR313C] | -
diacylglycerol acyltransferase (1-16:1, 2-18:1, 3-16:1), lipid particle | palmitoleoyl-CoA(4-) + diglyceride (1-16:1, 2-18:1) -> CoA + triglyceride (1-16:1, 2-18:1, 3-16:1) | lipid particle | 2.3.1.20, 2.3.1.22 | DGA1 [YOR245C] | -
TAG lipase (1-16:1, 2-18:1, 3-16:1), lipid particle | triglyceride (1-16:1, 2-18:1, 3-16:1) + H2O -> H+ + palmitoleate + diglyceride (1-16:1, 2-18:1) | lipid particle | 3.1.1.-, 3.1.1.3 | LDH1 [YBR204C] or TGL4 [YKR089C] or TGL3 [YMR313C] | -
diacylglycerol acyltransferase (1-16:1, 2-18:1, 3-18:0), lipid particle | stearoyl-CoA + diglyceride (1-16:1, 2-18:1) -> CoA + triglyceride (1-16:1, 2-18:1, 3-18:0) | lipid particle | 2.3.1.20, 2.3.1.22 | DGA1 [YOR245C] | -
TAG lipase (1-16:1, 2-18:1, 3-18:0), lipid particle | triglyceride (1-16:1, 2-18:1, 3-18:0) + H2O -> H+ + stearate + diglyceride (1-16:1, 2-18:1) | lipid particle | 3.1.1.-, 3.1.1.3 | LDH1 [YBR204C] or TGL4 [YKR089C] or TGL3 [YMR313C] | -
diacylglycerol acyltransferase (1-16:1, 2-18:1, 3-18:1), lipid particle | oleoyl-CoA + diglyceride (1-16:1, 2-18:1) -> CoA + triglyceride (1-16:1, 2-18:1, 3-18:1) | lipid particle | 2.3.1.20, 2.3.1.22 | DGA1 [YOR245C] | -
TAG lipase (1-16:1, 2-18:1, 3-18:1), lipid particle | triglyceride (1-16:1, 2-18:1, 3-18:1) + H2O -> H+ + oleate + diglyceride (1-16:1, 2-18:1) | lipid particle | 3.1.1.-, 3.1.1.3 | LDH1 [YBR204C] or TGL4 [YKR089C] or TGL3 [YMR313C] | -
DAG lipase (1-16:1, 2-18:1), lipid particle | diglyceride (1-16:1, 2-18:1) + H2O -> H+ + oleate + 1-monoglyceride (16:1) | lipid particle | 3.1.1.3 | TGL3 [YMR313C] | -
diacylglycerol acyltransferase (1-18:0, 2-16:1, 3-16:0), lipid particle | palmitoyl-CoA + diglyceride (1-18:0, 2-16:1) -> CoA + triglyceride (1-18:0, 2-16:1, 3-16:0) | lipid particle | 2.3.1.20, 2.3.1.22 | DGA1 [YOR245C] | -
TAG lipase (1-18:0, 2-16:1, 3-16:0), lipid particle | triglyceride (1-18:0, 2-16:1, 3-16:0) + H2O -> H+ + palmitate + diglyceride (1-18:0, 2-16:1) | lipid particle | 3.1.1.-, 3.1.1.3 | LDH1 [YBR204C] or TGL4 [YKR089C] or TGL3 [YMR313C] | -
diacylglycerol acyltransferase (1-18:0, 2-16:1, 3-16:1), lipid particle | palmitoleoyl-CoA(4-) + diglyceride (1-18:0, 2-16:1) -> CoA + triglyceride (1-18:0, 2-16:1, 3-16:1) | lipid particle | 2.3.1.20, 2.3.1.22 | DGA1 [YOR245C] | -
TAG lipase (1-18:0, 2-16:1, 3-16:1), lipid particle | triglyceride (1-18:0, 2-16:1, 3-16:1) + H2O -> H+ + palmitoleate + diglyceride (1-18:0, 2-16:1) | lipid particle | 3.1.1.-, 3.1.1.3 | LDH1 [YBR204C] or TGL4 [YKR089C] or TGL3 [YMR313C] | -
diacylglycerol acyltransferase (1-18:0, 2-16:1, 3-18:0), lipid particle | stearoyl-CoA + diglyceride (1-18:0, 2-16:1) -> CoA + triglyceride (1-18:0, 2-16:1, 3-18:0) | lipid particle | 2.3.1.20, 2.3.1.22 | DGA1 [YOR245C] | -
TAG lipase (1-18:0, 2-16:1, 3-18:0), lipid particle | triglyceride (1-18:0, 2-16:1, 3-18:0) + H2O -> H+ + stearate + diglyceride (1-18:0, 2-16:1) | lipid particle | 3.1.1.-, 3.1.1.3 | LDH1 [YBR204C] or TGL4 [YKR089C] or TGL3 [YMR313C] | -
diacylglycerol acyltransferase (1-18:0, 2-16:1, 3-18:1), lipid particle | oleoyl-CoA + diglyceride (1-18:0, 2-16:1) -> CoA + triglyceride (1-18:0, 2-16:1, 3-18:1) | lipid particle | 2.3.1.20, 2.3.1.22 | DGA1 [YOR245C] | -
TAG lipase (1-18:0, 2-16:1, 3-18:1), lipid particle | triglyceride (1-18:0, 2-16:1, 3-18:1) + H2O -> H+ + oleate + diglyceride (1-18:0, 2-16:1) | lipid particle | 3.1.1.-, 3.1.1.3 | LDH1 [YBR204C] or TGL4 [YKR089C] or TGL3 [YMR313C] | -
DAG lipase (1-18:0, 2-16:1), lipid particle | diglyceride (1-18:0, 2-16:1) + H2O -> H+ + palmitoleate + 1-monoglyceride (18:0) | lipid particle | 3.1.1.3 | TGL3 [YMR313C] | -
MAG lipase (1-18:0), lipid particle | H2O + 1-monoglyceride (18:0) -> H+ + stearate + glycerol | lipid particle | 3.1.1.23 | YJU3 [YKL094W] | -
diacylglycerol acyltransferase (1-18:0, 2-18:1, 3-16:0), lipid particle | palmitoyl-CoA + diglyceride (1-18:0, 2-18:1) -> CoA + triglyceride (1-18:0, 2-18:1, 3-16:0) | lipid particle | 2.3.1.20, 2.3.1.22 | DGA1 [YOR245C] | -
TAG lipase (1-18:0, 2-18:1, 3-16:0), lipid particle | triglyceride (1-18:0, 2-18:1, 3-16:0) + H2O -> H+ + palmitate + diglyceride (1-18:0, 2-18:1) | lipid particle | 3.1.1.-, 3.1.1.3 | LDH1 [YBR204C] or TGL4 [YKR089C] or TGL3 [YMR313C] | -
diacylglycerol acyltransferase (1-18:0, 2-18:1, 3-16:1), lipid particle | palmitoleoyl-CoA(4-) + diglyceride (1-18:0, 2-18:1) -> CoA + triglyceride (1-18:0, 2-18:1, 3-16:1) | lipid particle | 2.3.1.20, 2.3.1.22 | DGA1 [YOR245C] | -
TAG lipase (1-18:0, 2-18:1, 3-16:1), lipid particle | triglyceride (1-18:0, 2-18:1, 3-16:1) + H2O -> H+ + palmitoleate + diglyceride (1-18:0, 2-18:1) | lipid particle | 3.1.1.-, 3.1.1.3 | LDH1 [YBR204C] or TGL4 [YKR089C] or TGL3 [YMR313C] | -
diacylglycerol acyltransferase (1-18:0, 2-18:1, 3-18:0), lipid particle | stearoyl-CoA + diglyceride (1-18:0, 2-18:1) -> CoA + triglyceride (1-18:0, 2-18:1, 3-18:0) | lipid particle | 2.3.1.20, 2.3.1.22 | DGA1 [YOR245C] | -
TAG lipase (1-18:0, 2-18:1, 3-18:0), lipid particle | triglyceride (1-18:0, 2-18:1, 3-18:0) + H2O -> H+ + stearate + diglyceride (1-18:0, 2-18:1) | lipid particle | 3.1.1.-, 3.1.1.3 | LDH1 [YBR204C] or TGL4 [YKR089C] or TGL3 [YMR313C] | -
diacylglycerol acyltransferase (1-18:0, 2-18:1, 3-18:1), lipid particle | oleoyl-CoA + diglyceride (1-18:0, 2-18:1) -> CoA + triglyceride (1-18:0, 2-18:1, 3-18:1) | lipid particle | 2.3.1.20, 2.3.1.22 | DGA1 [YOR245C] | -
TAG lipase (1-18:0, 2-18:1, 3-18:1), lipid particle | triglyceride (1-18:0, 2-18:1, 3-18:1) + H2O -> H+ + oleate + diglyceride (1-18:0, 2-18:1) | lipid particle | 3.1.1.-, 3.1.1.3 | LDH1 [YBR204C] or TGL4 [YKR089C] or TGL3 [YMR313C] | -
DAG lipase (1-18:0, 2-18:1), lipid particle | diglyceride (1-18:0, 2-18:1) + H2O -> H+ + oleate + 1-monoglyceride (18:0) | lipid particle | 3.1.1.3 | TGL3 [YMR313C] | -
diacylglycerol acyltransferase (1-18:1, 2-16:1, 3-16:0), lipid particle | palmitoyl-CoA + diglyceride (1-18:1, 2-16:1) -> CoA + triglyceride (1-18:1, 2-16:1, 3-16:0) | lipid particle | 2.3.1.20, 2.3.1.22 | DGA1 [YOR245C] | -
TAG lipase (1-18:1, 2-16:1, 3-16:0), lipid particle | triglyceride (1-18:1, 2-16:1, 3-16:0) + H2O -> H+ + palmitate + diglyceride (1-18:1, 2-16:1) | lipid particle | 3.1.1.-, 3.1.1.3 | LDH1 [YBR204C] or TGL4 [YKR089C] or TGL3 [YMR313C] | -
diacylglycerol acyltransferase (1-18:1, 2-16:1, 3-16:1), lipid particle | palmitoleoyl-CoA(4-) + diglyceride (1-18:1, 2-16:1) -> CoA + triglyceride (1-18:1, 2-16:1, 3-16:1) | lipid particle | 2.3.1.20, 2.3.1.22 | DGA1 [YOR245C] | -
TAG lipase (1-18:1, 2-16:1, 3-16:1), lipid particle | triglyceride (1-18:1, 2-16:1, 3-16:1) + H2O -> H+ + palmitoleate + diglyceride (1-18:1, 2-16:1) | lipid particle | 3.1.1.-, 3.1.1.3 | LDH1 [YBR204C] or TGL4 [YKR089C] or TGL3 [YMR313C] | -
diacylglycerol acyltransferase (1-18:1, 2-16:1, 3-18:0), lipid particle | stearoyl-CoA + diglyceride (1-18:1, 2-16:1) -> CoA + triglyceride (1-18:1, 2-16:1, 3-18:0) | lipid particle | 2.3.1.20, 2.3.1.22 | DGA1 [YOR245C] | -
TAG lipase (1-18:1, 2-16:1, 3-18:0), lipid particle | triglyceride (1-18:1, 2-16:1, 3-18:0) + H2O -> H+ + stearate + diglyceride (1-18:1, 2-16:1) | lipid particle | 3.1.1.-, 3.1.1.3 | LDH1 [YBR204C] or TGL4 [YKR089C] or TGL3 [YMR313C] | -
diacylglycerol acyltransferase (1-18:1, 2-16:1, 3-18:1), lipid particle | oleoyl-CoA + diglyceride (1-18:1, 2-16:1) -> CoA + triglyceride (1-18:1, 2-16:1, 3-18:1) | lipid particle | 2.3.1.20, 2.3.1.22 | DGA1 [YOR245C] | -
TAG lipase (1-18:1, 2-16:1, 3-18:1), lipid particle | triglyceride (1-18:1, 2-16:1, 3-18:1) + H2O -> H+ + oleate + diglyceride (1-18:1, 2-16:1) | lipid particle | 3.1.1.-, 3.1.1.3 | LDH1 [YBR204C] or TGL4 [YKR089C] or TGL3 [YMR313C] | -
DAG lipase (1-18:1, 2-16:1), lipid particle | diglyceride (1-18:1, 2-16:1) + H2O -> H+ + palmitoleate + 1-monoglyceride (18:1) | lipid particle | 3.1.1.3 | TGL3 [YMR313C] | -
MAG lipase (1-18:1), lipid particle | H2O + 1-monoglyceride (18:1) -> H+ + oleate + glycerol | lipid particle | 3.1.1.23 | YJU3 [YKL094W] | -
diacylglycerol acyltransferase (1-18:1, 2-18:1, 3-16:0), lipid particle | palmitoyl-CoA + diglyceride (1-18:1, 2-18:1) -> CoA + triglyceride (1-18:1, 2-18:1, 3-16:0) | lipid particle | 2.3.1.20, 2.3.1.22 | DGA1 [YOR245C] | -
TAG lipase (1-18:1, 2-18:1, 3-16:0), lipid particle | triglyceride (1-18:1, 2-18:1, 3-16:0) + H2O -> H+ + palmitate + diglyceride (1-18:1, 2-18:1) | lipid particle | 3.1.1.-, 3.1.1.3 | LDH1 [YBR204C] or TGL4 [YKR089C] or TGL3 [YMR313C] | -
diacylglycerol acyltransferase (1-18:1, 2-18:1, 3-16:1), lipid particle | palmitoleoyl-CoA(4-) + diglyceride (1-18:1, 2-18:1) -> CoA + triglyceride (1-18:1, 2-18:1, 3-16:1) | lipid particle | 2.3.1.20, 2.3.1.22 | DGA1 [YOR245C] | -
TAG lipase (1-18:1, 2-18:1, 3-16:1), lipid particle | triglyceride (1-18:1, 2-18:1, 3-16:1) + H2O -> H+ + palmitoleate + diglyceride (1-18:1, 2-18:1) | lipid particle | 3.1.1.-, 3.1.1.3 | LDH1 [YBR204C] or TGL4 [YKR089C] or TGL3 [YMR313C] | -
diacylglycerol acyltransferase (1-18:1, 2-18:1, 3-18:0), lipid particle | stearoyl-CoA + diglyceride (1-18:1, 2-18:1) -> CoA + triglyceride (1-18:1, 2-18:1, 3-18:0) | lipid particle | 2.3.1.20, 2.3.1.22 | DGA1 [YOR245C] | -
TAG lipase (1-18:1, 2-18:1, 3-18:0), lipid particle | triglyceride (1-18:1, 2-18:1, 3-18:0) + H2O -> H+ + stearate + diglyceride (1-18:1, 2-18:1) | lipid particle | 3.1.1.-, 3.1.1.3 | LDH1 [YBR204C] or TGL4 [YKR089C] or TGL3 [YMR313C] | -
diacylglycerol acyltransferase (1-18:1, 2-18:1, 3-18:1), lipid particle | oleoyl-CoA + diglyceride (1-18:1, 2-18:1) -> CoA + triglyceride (1-18:1, 2-18:1, 3-18:1) | lipid particle | 2.3.1.20, 2.3.1.22 | DGA1 [YOR245C] | -
TAG lipase (1-18:1, 2-18:1, 3-18:1), lipid particle | triglyceride (1-18:1, 2-18:1, 3-18:1) + H2O -> H+ + oleate + diglyceride (1-18:1, 2-18:1) | lipid particle | 3.1.1.-, 3.1.1.3 | LDH1 [YBR204C] or TGL4 [YKR089C] or TGL3 [YMR313C] | -
DAG lipase (1-18:1, 2-18:1), lipid particle | diglyceride (1-18:1, 2-18:1) + H2O -> H+ + oleate + 1-monoglyceride (18:1) | lipid particle | 3.1.1.3 | TGL3 [YMR313C] | -